AGORA2 Klebsiella michiganensis 10 5250: ROS detoxification
Organism: Klebsiella michiganensis 10 5250
3 reactions and 7 genes.
Reactions are grouped by the subsystem they have in other AGORA2 strains.

reaction | equation | compartment | EC | gene rule | PMID
Superoxide Dismutase | 2 proton + 2 superoxide => Hydrogen peroxide + O2 | cytoplasm | 1.15.1.1 | Klebsiella_michiganensis_10_5250__.RAST.CDS.3512 or Klebsiella_michiganensis_10_5250__.RAST.CDS.164 or Klebsiella_michiganensis_10_5250__.RAST.CDS.173 | -
hydrogen peroxide reductase (thioredoxin) | Hydrogen peroxide + Reduced thioredoxin => 2 Water + Oxidized thioredoxin | cytoplasm | 1.11.1.7 | Klebsiella_michiganensis_10_5250__.RAST.CDS.3579 | -
Hydrogen-Peroxide:Hydrogen-Peroxide Oxidoreductase Ec:1.11.1.6 | 2 Hydrogen peroxide => 2 Water + O2 | cytoplasm | 1.11.1.6 | Klebsiella_michiganensis_10_5250__.RAST.CDS.1777 or Klebsiella_michiganensis_10_5250__.RAST.CDS.980 or Klebsiella_michiganensis_10_5250__.RAST.CDS.614 | -

Genes: Klebsiella_michiganensis_10_5250__.RAST.CDS.3512, Klebsiella_michiganensis_10_5250__.RAST.CDS.164, Klebsiella_michiganensis_10_5250__.RAST.CDS.173, Klebsiella_michiganensis_10_5250__.RAST.CDS.3579, Klebsiella_michiganensis_10_5250__.RAST.CDS.1777, Klebsiella_michiganensis_10_5250__.RAST.CDS.980, Klebsiella_michiganensis_10_5250__.RAST.CDS.614